Organism: Hordeum vulgare
Source: MapMan bin assignment (PLAZA 5.0)

Genes assigned to this bin (1):
- Horvu_MOREX_3H01G355900

MapMan bin: Carbohydrate metabolism > ribose metabolism > ribokinase
Identifier: 3.8.1
Parent bin: Carbohydrate metabolism > ribose metabolism
